Pathway: Purine metabolism - Gordonia alkanivorans
KEGG pathway gav00230
Organism: Gordonia alkanivorans (Prokaryotes > Bacteria > Actinomycetota > Gordonia)
Projected from a reference pathway through KEGG orthologs, so not all of it need apply to this organism.
Class: Metabolism > Nucleotide metabolism

[De novo purine biosynthesis, PRPP + glutamine => IMP (module M00048, complete in this genome)]
1. 5-Phospho-alpha-D-ribose 1-diphosphate + L-Glutamine => 5-Phosphoribosylamine. 5-Phosphoribosylamine + Diphosphate + L-Glutamate <=> L-Glutamine + 5-Phospho-alpha-D-ribose 1-diphosphate + H2O (R01072, EC 2.4.2.14). Catalysed by amidophosphoribosyltransferase: C5O27_00675.
2. 5-Phosphoribosylamine => 5'-Phosphoribosylglycinamide. ATP + 5-Phosphoribosylamine + Glycine <=> ADP + Orthophosphate + 5'-Phosphoribosylglycinamide (R04144, EC 6.3.4.13). Catalysed by phosphoribosylamine---glycine ligase: C5O27_01230.
3. 5'-Phosphoribosylglycinamide => 5'-Phosphoribosyl-N-formylglycinamide. 10-Formyltetrahydrofolate + 5'-Phosphoribosylglycinamide <=> Tetrahydrofolate + 5'-Phosphoribosyl-N-formylglycinamide (R04325, EC 2.1.2.2). Catalysed by phosphoribosylglycinamide formyltransferase 1: C5O27_20790. Alternatively: Formate + ATP + 5'-Phosphoribosylglycinamide <=> ADP + Orthophosphate + 5'-Phosphoribosyl-N-formylglycinamide (R06974, EC 6.3.1.21). Catalysed by phosphoribosylglycinamide formyltransferase 2: C5O27_07815.
4. 5'-Phosphoribosyl-N-formylglycinamide => 2-(Formamido)-N1-(5'-phosphoribosyl)acetamidine. ATP + 5'-Phosphoribosyl-N-formylglycinamide + L-Glutamine + H2O <=> ADP + Orthophosphate + 2-(Formamido)-N1-(5'-phosphoribosyl)acetamidine + L-Glutamate (R04463, EC 6.3.5.3). Catalysed by phosphoribosylformylglycinamidine synthase subunit PurS: C5O27_01160; phosphoribosylformylglycinamidine synthase subunit PurQ / glutaminase: C5O27_01155; phosphoribosylformylglycinamidine synthase subunit PurL: C5O27_00715.
5. 2-(Formamido)-N1-(5'-phosphoribosyl)acetamidine => Aminoimidazole ribotide. ATP + 2-(Formamido)-N1-(5'-phosphoribosyl)acetamidine <=> ADP + Orthophosphate + Aminoimidazole ribotide (R04208, EC 6.3.3.1). Catalysed by phosphoribosylformylglycinamidine cyclo-ligase: C5O27_00670.
6. Aminoimidazole ribotide => 5-Carboxyamino-1-(5-phospho-D-ribosyl)imidazole. ATP + Aminoimidazole ribotide + HCO3- <=> ADP + Orthophosphate + 5-Carboxyamino-1-(5-phospho-D-ribosyl)imidazole (R07404, EC 6.3.4.18). Catalysed by 5-(carboxyamino)imidazole ribonucleotide synthase: C5O27_18730.
7. 5-Carboxyamino-1-(5-phospho-D-ribosyl)imidazole <=> 1-(5-Phospho-D-ribosyl)-5-amino-4-imidazolecarboxylate (R07405, EC 5.4.99.18). Catalysed by 5-(carboxyamino)imidazole ribonucleotide mutase: purE (C5O27_18725).
8. 1-(5-Phospho-D-ribosyl)-5-amino-4-imidazolecarboxylate <=> 1-(5'-Phosphoribosyl)-5-amino-4-(N-succinocarboxamide)-imidazole. ATP + 1-(5-Phospho-D-ribosyl)-5-amino-4-imidazolecarboxylate + L-Aspartate <=> ADP + Orthophosphate + 1-(5'-Phosphoribosyl)-5-amino-4-(N-succinocarboxamide)-imidazole (R04591, EC 6.3.2.6). Catalysed by phosphoribosylaminoimidazole-succinocarboxamide synthase: C5O27_01185.
9. 1-(5'-Phosphoribosyl)-5-amino-4-(N-succinocarboxamide)-imidazole <=> 1-(5'-Phosphoribosyl)-5-amino-4-imidazolecarboxamide. 1-(5'-Phosphoribosyl)-5-amino-4-(N-succinocarboxamide)-imidazole <=> Fumarate + 1-(5'-Phosphoribosyl)-5-amino-4-imidazolecarboxamide (R04559, EC 4.3.2.2). Catalysed by adenylosuccinate lyase: C5O27_01195.
10. 1-(5'-Phosphoribosyl)-5-amino-4-imidazolecarboxamide => 1-(5'-Phosphoribosyl)-5-formamido-4-imidazolecarboxamide. 10-Formyltetrahydrofolate + 1-(5'-Phosphoribosyl)-5-amino-4-imidazolecarboxamide <=> Tetrahydrofolate + 1-(5'-Phosphoribosyl)-5-formamido-4-imidazolecarboxamide (R04560, EC 2.1.2.3). Catalysed by phosphoribosylaminoimidazolecarboxamide formyltransferase / IMP cyclohydrolase: purH (C5O27_20785).
11. 1-(5'-Phosphoribosyl)-5-formamido-4-imidazolecarboxamide <=> IMP. IMP + H2O <=> 1-(5'-Phosphoribosyl)-5-formamido-4-imidazolecarboxamide (R01127, EC 3.5.4.10). Catalysed by phosphoribosylaminoimidazolecarboxamide formyltransferase / IMP cyclohydrolase: purH.

[Guanine ribonucleotide biosynthesis, IMP => GDP,GTP (module M00050, complete in this genome)]
1. IMP => Xanthosine 5'-phosphate. IMP + NAD+ + H2O <=> Xanthosine 5'-phosphate + NADH + H+ (R01130, EC 1.1.1.205). Catalysed by IMP dehydrogenase: C5O27_19290, C5O27_19295.
2. Xanthosine 5'-phosphate => GMP. ATP + Xanthosine 5'-phosphate + Ammonia <=> AMP + Diphosphate + GMP (R01230, EC 6.3.5.2). Catalysed by GMP synthase (glutamine-hydrolysing): C5O27_05420, C5O27_19265, C5O27_07465. Alternatively: ATP + Xanthosine 5'-phosphate + L-Glutamine + H2O <=> AMP + Diphosphate + GMP + L-Glutamate (R01231, EC 6.3.5.2). Catalysed by GMP synthase (glutamine-hydrolysing): C5O27_05420, C5O27_19265, C5O27_07465.
3. GMP <=> GDP. ATP + GMP <=> ADP + GDP (R00332, EC 2.7.4.8). Catalysed by guanylate kinase: C5O27_14490.
4. GDP <=> GTP. ATP + GDP <=> ADP + GTP (R00330, EC 2.7.4.6). Catalysed by nucleoside-diphosphate kinase: C5O27_13080.

[Adenine ribonucleotide biosynthesis, IMP => ADP,ATP (module M00049, complete in this genome)]
1. IMP => N6-(1,2-Dicarboxyethyl)-AMP. GTP + IMP + L-Aspartate <=> GDP + Orthophosphate + N6-(1,2-Dicarboxyethyl)-AMP (R01135, EC 6.3.4.4). Catalysed by adenylosuccinate synthase: C5O27_07785.
2. N6-(1,2-Dicarboxyethyl)-AMP => AMP. N6-(1,2-Dicarboxyethyl)-AMP <=> Fumarate + AMP (R01083, EC 4.3.2.2). Catalysed by adenylosuccinate lyase: C5O27_01195.
3. AMP <=> ADP. ATP + AMP <=> 2 ADP (R00127, EC 2.7.4.3). Catalysed by adenylate kinase: C5O27_09400.
4. ADP <=> ATP. ATP + NDP <=> ADP + Nucleoside triphosphate (R00331, EC 2.7.4.6). Catalysed by nucleoside-diphosphate kinase: C5O27_13080.

[Deoxyribonucleotide biosynthesis, ADP/GDP/CDP/UDP => dATP/dGTP/dCTP/dUTP (module M00053, complete in this genome)]
1. ADP => dADP. dADP + Thioredoxin disulfide + H2O <=> Thioredoxin + ADP (R02017, EC 1.17.4.1). Catalysed by ribonucleoside-diphosphate reductase alpha chain: C5O27_11075; ribonucleoside-diphosphate reductase beta chain: nrdF (C5O27_11080), C5O27_06155.
2. dADP <=> dATP. ATP + dADP <=> ADP + dATP (R01137, EC 2.7.4.6). Catalysed by nucleoside-diphosphate kinase: C5O27_13080.
3. New starting compound: GDP => dGDP. dGDP + Thioredoxin disulfide + H2O <=> GDP + Thioredoxin (R02019, EC 1.17.4.1). Catalysed by ribonucleoside-diphosphate reductase alpha chain: C5O27_11075; ribonucleoside-diphosphate reductase beta chain: nrdF, C5O27_06155.
4. dGDP <=> dGTP. ATP + dGDP <=> ADP + dGTP (R01857, EC 2.7.4.6). Catalysed by nucleoside-diphosphate kinase: C5O27_13080.
5. New starting compound: CDP => dCDP. dCDP + Thioredoxin disulfide + H2O <=> Thioredoxin + CDP (R02024, EC 1.17.4.1). Catalysed by ribonucleoside-diphosphate reductase alpha chain: C5O27_11075; ribonucleoside-diphosphate reductase beta chain: nrdF, C5O27_06155.
6. dCDP => dCTP. ATP + dCDP <=> ADP + dCTP (R02326, EC 2.7.4.6). Catalysed by nucleoside-diphosphate kinase: C5O27_13080.
7. New starting compound: UDP => dUDP. dUDP + Thioredoxin disulfide + H2O <=> Thioredoxin + UDP (R02018, EC 1.17.4.1). Catalysed by ribonucleoside-diphosphate reductase alpha chain: C5O27_11075; ribonucleoside-diphosphate reductase beta chain: nrdF, C5O27_06155.
8. dUDP => dUTP. ATP + dUDP <=> ADP + dUTP (R02331, EC 2.7.4.6). Catalysed by nucleoside-diphosphate kinase: C5O27_13080.

[Adenine ribonucleotide degradation, AMP => Urate (module M00958, partly present)]
1. AMP => IMP. Reaction R00181. No gene is listed for this step.
2. IMP => Inosine. IMP + H2O <=> Inosine + Orthophosphate (R01126, EC 3.1.3.5). Catalysed by 5'-nucleotidase: C5O27_18825; 5'/3'-nucleotidase: C5O27_07080.
3. From the substrate of step 1: AMP => Adenosine. AMP + H2O <=> Adenosine + Orthophosphate (R00183, EC 3.1.3.5). Catalysed by 5'-nucleotidase: C5O27_18825; 5'/3'-nucleotidase: C5O27_07080.
4. Adenosine => Inosine. Adenosine + H2O <=> Inosine + Ammonia (R01560, EC 3.5.4.4). Catalysed by adenosine deaminase: C5O27_19050; purine-nucleoside/S-methyl-5'-thioadenosine phosphorylase / adenosine deaminase: pgeF (C5O27_12495).
5. Inosine <=> Hypoxanthine. Inosine + Orthophosphate <=> Hypoxanthine + alpha-D-Ribose 1-phosphate (R01863, EC 2.4.2.1). Catalysed by purine-nucleoside phosphorylase: C5O27_19020; purine-nucleoside/S-methyl-5'-thioadenosine phosphorylase / adenosine deaminase: pgeF; purine/pyrimidine-nucleoside phosphorylase: C5O27_14635.
6. Hypoxanthine => Xanthine. Hypoxanthine + NAD+ + H2O <=> Xanthine + NADH + H+ (R01768, EC 1.17.1.4). Catalysed by xanthine dehydrogenase YagR molybdenum-binding subunit: C5O27_18850; xanthine dehydrogenase FAD-binding subunit: C5O27_18905; xanthine dehydrogenase YagT iron-sulfur-binding subunit: C5O27_18840.
7. Xanthine => Urate. Xanthine + NAD+ + H2O <=> Urate + NADH + H+ (R02103, EC 1.17.1.4). Catalysed by xanthine dehydrogenase YagR molybdenum-binding subunit: C5O27_18850; xanthine dehydrogenase FAD-binding subunit: C5O27_18905; xanthine dehydrogenase YagT iron-sulfur-binding subunit: C5O27_18840.

[Purine degradation, xanthine => urea (module M00546, partly present)]
1. Xanthine => Urate. Reaction R02103 (C5O27_18850, C5O27_18905, C5O27_18840), as in step 7 of module M00958.
2. Urate => 5-Hydroxyisourate. Urate + NADH + H+ + Oxygen <=> 5-Hydroxyisourate + NAD+ + H2O (R09514, EC 1.14.13.113). Catalysed by FAD-dependent urate hydroxylase: C5O27_11050.
3. 5-Hydroxyisourate => 5-Hydroxy-2-oxo-4-ureido-2,5-dihydro-1H-imidazole-5-carboxylate. 5-Hydroxyisourate + H2O <=> 5-Hydroxy-2-oxo-4-ureido-2,5-dihydro-1H-imidazole-5-carboxylate (R06601, EC 3.5.2.17). Catalysed by 5-hydroxyisourate hydrolase: uraH (C5O27_18870).
4. 5-Hydroxy-2-oxo-4-ureido-2,5-dihydro-1H-imidazole-5-carboxylate => (S)-Allantoin. 5-Hydroxy-2-oxo-4-ureido-2,5-dihydro-1H-imidazole-5-carboxylate <=> (S)-Allantoin + CO2 (R06604, EC 4.1.1.97). Catalysed by 2-oxo-4-hydroxy-4-carboxy-5-ureidoimidazoline decarboxylase: uraD (C5O27_18865).
5. (S)-Allantoin <=> Allantoate. (S)-Allantoin + H2O <=> Allantoate (R02425, EC 3.5.2.5). Catalysed by allantoinase: allB (C5O27_21580); allantoinase: puuE (C5O27_13390).
6. Allantoate <=> Urea. Reaction R02422. No gene is listed for this step.

[Guanine ribonucleotide degradation, GMP => Urate (module M00959, partly present)]
1. GMP => Guanosine. GMP + H2O <=> Guanosine + Orthophosphate (R01227, EC 3.1.3.5). Catalysed by 5'-nucleotidase: C5O27_18825; 5'/3'-nucleotidase: C5O27_07080.
2. Guanosine <=> Guanine. Guanosine + Orthophosphate <=> Guanine + alpha-D-Ribose 1-phosphate (R02147, EC 2.4.2.1). Catalysed by purine-nucleoside phosphorylase: C5O27_19020; purine-nucleoside/S-methyl-5'-thioadenosine phosphorylase / adenosine deaminase: pgeF; purine/pyrimidine-nucleoside phosphorylase: C5O27_14635.
3. Guanine => Xanthine. Guanine + H2O <=> Xanthine + Ammonia (R01676, EC 3.5.4.3). Catalysed by guanine deaminase: C5O27_17745.
4. Xanthine => Urate. Reaction R02103 (C5O27_18850, C5O27_18905, C5O27_18840), as in step 7 of module M00958.

[Further reactions]
  D-Ribose 5-phosphate => 5-Phospho-alpha-D-ribose 1-diphosphate. ATP + D-Ribose 5-phosphate <=> AMP + 5-Phospho-alpha-D-ribose 1-diphosphate (R01049, EC 2.7.6.1). Catalysed by ribose-phosphate pyrophosphokinase: C5O27_20145.
  1-(5'-Phosphoribosyl)-5-amino-4-imidazolecarboxamide <=> 5-Amino-4-imidazolecarboxyamide. 1-(5'-Phosphoribosyl)-5-amino-4-imidazolecarboxamide + Diphosphate <=> 5-Amino-4-imidazolecarboxyamide + 5-Phospho-alpha-D-ribose 1-diphosphate (R04378, EC 2.4.2.7). Catalysed by adenine phosphoribosyltransferase: C5O27_14325.
  Hypoxanthine => IMP. IMP + Diphosphate <=> Hypoxanthine + 5-Phospho-alpha-D-ribose 1-diphosphate (R01132, EC 2.4.2.8). Catalysed by hypoxanthine phosphoribosyltransferase: hpt (C5O27_07935).
  Adenine <=> Deoxyadenosine. Deoxyadenosine + Orthophosphate <=> Adenine + 2-Deoxy-D-ribose 1-phosphate (R02557, EC 2.4.2.1). Catalysed by purine-nucleoside phosphorylase: C5O27_19020.
  dAMP <=> dADP. ATP + dAMP <=> ADP + dADP (R01547, EC 2.7.4.3). Catalysed by adenylate kinase: C5O27_09400.
  dAMP <=> Deoxyadenosine. dAMP + H2O <=> Deoxyadenosine + Orthophosphate (R02088, EC 3.1.3.5). Catalysed by 5'-nucleotidase: C5O27_18825; 5'/3'-nucleotidase: C5O27_07080.
  Deoxyadenosine => Deoxyinosine. Deoxyadenosine + H2O <=> Deoxyinosine + Ammonia (R02556, EC 3.5.4.4). Catalysed by adenosine deaminase: C5O27_19050.
  Deoxyinosine <=> Hypoxanthine. Deoxyinosine + Orthophosphate <=> Hypoxanthine + 2-Deoxy-D-ribose 1-phosphate (R02748, EC 2.4.2.1). Catalysed by purine-nucleoside phosphorylase: C5O27_19020.
  AMP <=> Adenine. AMP + Diphosphate <=> Adenine + 5-Phospho-alpha-D-ribose 1-diphosphate (R00190, EC 2.4.2.7). Catalysed by adenine phosphoribosyltransferase: C5O27_14325.
  Inosine => Hypoxanthine. Inosine + H2O <=> Hypoxanthine + D-Ribose (R01770, EC 3.2.2.1). Catalysed by purine nucleosidase: C5O27_14885.
  Adenosine <=> AMP. ATP + Adenosine <=> ADP + AMP (R00185, EC 2.7.1.20). Catalysed by adenosine kinase: C5O27_12230.
  Adenosine => Adenine. Adenosine + H2O <=> Adenine + D-Ribose (R01245, EC 3.2.2.1). Catalysed by purine nucleosidase: C5O27_14885.
  Adenosine <=> Adenine. Adenosine + Orthophosphate <=> Adenine + alpha-D-Ribose 1-phosphate (R01561, EC 2.4.2.1). Catalysed by purine-nucleoside phosphorylase: C5O27_19020; purine-nucleoside/S-methyl-5'-thioadenosine phosphorylase / adenosine deaminase: pgeF; purine/pyrimidine-nucleoside phosphorylase: C5O27_14635.
  Xanthine => Xanthosine 5'-phosphate. Xanthosine 5'-phosphate + Diphosphate <=> Xanthine + 5-Phospho-alpha-D-ribose 1-diphosphate (R02142, EC 2.4.2.8). Catalysed by hypoxanthine phosphoribosyltransferase: hpt.
  Xanthosine 5'-phosphate => Xanthosine. Xanthosine 5'-phosphate + H2O <=> Xanthosine + Orthophosphate (R02719, EC 3.1.3.5). Catalysed by 5'-nucleotidase: C5O27_18825; 5'/3'-nucleotidase: C5O27_07080.
  Xanthosine => Xanthine. Xanthosine + H2O <=> Xanthine + D-Ribose (R02143, EC 3.2.2.1). Catalysed by purine nucleosidase: C5O27_14885.
  Xanthosine <=> Xanthine. Xanthosine + Orthophosphate <=> Xanthine + alpha-D-Ribose 1-phosphate (R02297, EC 2.4.2.1). Catalysed by purine-nucleoside phosphorylase: C5O27_19020; purine/pyrimidine-nucleoside phosphorylase: C5O27_14635.
  (S)-Allantoin <=> (R)(-)-Allantoin (R03925, EC 5.1.99.3). Catalysed by allantoin racemase: C5O27_21570.
  (S)-Ureidoglycine => (S)-Ureidoglycolate. (S)-Ureidoglycine + H2O <=> (S)-Ureidoglycolate + Ammonia (R05554, EC 3.5.3.26). Catalysed by (S)-ureidoglycine aminohydrolase: C5O27_21550.
  Urea => HCO3- + Ammonia. Urea + 2 H2O <=> HCO3- + 2 Ammonia (R13420, EC 3.5.1.5). Catalysed by urease subunit alpha: C5O27_16750; urease subunit beta: C5O27_16755; urease subunit gamma: C5O27_16760.
  ADP => P1,P4-Bis(5'-adenosyl)tetraphosphate. ADP + ATP <=> Orthophosphate + P1,P4-Bis(5'-adenosyl)tetraphosphate (R00126, EC 2.7.7.53). Catalysed by ATP adenylyltransferase: C5O27_14230.
  ATP => AMP. ATP + H2O <=> AMP + Diphosphate (R00087, EC 3.6.1.9). Catalysed by nucleoside triphosphate diphosphatase: C5O27_20055.
  ATP => 3',5'-Cyclic AMP. ATP <=> 3',5'-Cyclic AMP + Diphosphate (R00089, EC 4.6.1.1). Catalysed by adenylate cyclase: C5O27_02400, C5O27_06085, C5O27_21655.
  3',5'-Cyclic AMP => AMP. 3',5'-Cyclic AMP + H2O <=> AMP (R00191, EC 3.1.4.53). Catalysed by 3',5'-cyclic-AMP phosphodiesterase: C5O27_05880.
  GMP => IMP. IMP + Ammonia + NADP+ <=> GMP + NADPH + H+ (R01134, EC 1.7.1.7). Catalysed by GMP reductase: C5O27_16785.
  Guanosine => Guanine. Guanosine + H2O <=> Guanine + D-Ribose (R01677, EC 3.2.2.1). Catalysed by purine nucleosidase: C5O27_14885.
  Guanine => GMP. GMP + Diphosphate <=> Guanine + 5-Phospho-alpha-D-ribose 1-diphosphate (R01229, EC 2.4.2.8). Catalysed by hypoxanthine phosphoribosyltransferase: hpt.
  dGTP => dGMP. dGTP + H2O <=> dGMP + Diphosphate (R01855, EC 3.6.1.-). Catalysed by XTP/dITP diphosphohydrolase: rdgB (C5O27_18145).
  dGMP <=> Deoxyguanosine. dGMP + H2O <=> Deoxyguanosine + Orthophosphate (R01968, EC 3.1.3.5). Catalysed by 5'-nucleotidase: C5O27_18825; 5'/3'-nucleotidase: C5O27_07080.
  dGMP <=> dGDP. ATP + dGMP <=> ADP + dGDP (R02090, EC 2.7.4.8). Catalysed by guanylate kinase: C5O27_14490.
  N6-Succino-2-amino-2'-deoxyadenylate => dZMP. N6-Succino-2-amino-2'-deoxyadenylate <=> dZMP + Fumarate (R12851, EC 4.3.2.2). Catalysed by adenylosuccinate lyase: C5O27_01195.
  dZMP => dZDP. dZMP + ATP <=> dZDP + ADP (R12852, EC 2.7.4.8). Catalysed by guanylate kinase: C5O27_14490.
  dZDP => dZTP. dZDP + ATP <=> dZTP + ADP (R12853, EC 2.7.4.6). Catalysed by nucleoside-diphosphate kinase: C5O27_13080.
  Deoxyguanosine <=> Guanine. Deoxyguanosine + Orthophosphate <=> Guanine + 2-Deoxy-D-ribose 1-phosphate (R01969, EC 2.4.2.1). Catalysed by purine-nucleoside phosphorylase: C5O27_19020.
  dGTP => Deoxyguanosine. dGTP + H2O <=> Deoxyguanosine + Triphosphate (R01856, EC 3.1.5.1). Catalysed by dGTPase: C5O27_11810.
  GTP => GMP. GTP + H2O <=> GMP + Diphosphate (R00426, EC 3.6.1.9). Catalysed by nucleoside triphosphate diphosphatase: C5O27_20055.
  GTP => Guanosine 3'-diphosphate 5'-triphosphate. ATP + GTP <=> AMP + Guanosine 3'-diphosphate 5'-triphosphate (R00429, EC 2.7.6.5). Catalysed by GTP diphosphokinase / guanosine-3',5'-bis(diphosphate) 3'-diphosphatase: C5O27_14330.
  Guanosine 3'-diphosphate 5'-triphosphate <=> Guanosine 3',5'-bis(diphosphate). Guanosine 3'-diphosphate 5'-triphosphate + H2O <=> Guanosine 3',5'-bis(diphosphate) + Orthophosphate (R03409, EC 3.6.1.11, 3.6.1.40). Catalysed by exopolyphosphatase / guanosine-5'-triphosphate,3'-diphosphate pyrophosphatase: C5O27_00310, C5O27_19980.
  Guanosine 3',5'-bis(diphosphate) <=> GDP. Guanosine 3',5'-bis(diphosphate) + H2O <=> GDP + Diphosphate (R00336, EC 3.1.7.2). Catalysed by GTP diphosphokinase / guanosine-3',5'-bis(diphosphate) 3'-diphosphatase: C5O27_14330.
  GTP => 3',5'-Cyclic GMP. GTP <=> 3',5'-Cyclic GMP + Diphosphate (R00434, EC 4.6.1.1). Catalysed by adenylate cyclase: C5O27_02400, C5O27_06085, C5O27_21655.
  IDP <=> ITP. ATP + IDP <=> ADP + ITP (R00722, EC 2.7.4.6). Catalysed by nucleoside-diphosphate kinase: C5O27_13080.
  ITP => IMP. ITP + H2O <=> IMP + Diphosphate (R00720, EC 3.6.1.66). Catalysed by XTP/dITP diphosphohydrolase: rdgB; nucleoside triphosphate diphosphatase: C5O27_20055.
  alpha-D-Ribose 1-phosphate <=> D-Ribose 5-phosphate (R01057, EC 5.4.2.2). Catalysed by phosphoglucomutase: C5O27_10280.
  XTP => Xanthosine 5'-phosphate. XTP + H2O <=> Xanthosine 5'-phosphate + Diphosphate (R02720, EC 3.6.1.66). Catalysed by XTP/dITP diphosphohydrolase: rdgB.
  dIDP <=> dITP. ATP + dIDP <=> ADP + dITP (R03530, EC 2.7.4.6). Catalysed by nucleoside-diphosphate kinase: C5O27_13080.
  dITP => 2'-Deoxyinosine 5'-phosphate. dITP + H2O <=> 2'-Deoxyinosine 5'-phosphate + Diphosphate (R03531, EC 3.6.1.66). Catalysed by XTP/dITP diphosphohydrolase: rdgB.
  3'-AMP => Adenosine. 3'-AMP + H2O <=> Adenosine + Orthophosphate (R01562, EC 3.1.3.6). Catalysed by 5'/3'-nucleotidase: C5O27_07080.
  Guanosine 3'-phosphate => Guanosine. Guanosine 3'-phosphate + H2O <=> Guanosine + Orthophosphate (R02148, EC 3.1.3.6). Catalysed by 5'/3'-nucleotidase: C5O27_07080.
  Sulfate => Adenylyl sulfate. ATP + Sulfate <=> Diphosphate + Adenylyl sulfate (R00529, EC 2.7.7.4). Catalysed by bifunctional enzyme CysN/CysC: cysC (C5O27_00740); sulfate adenylyltransferase subunit 1: C5O27_11680; sulfate adenylyltransferase subunit 2: C5O27_00745, C5O27_11685.
  Adenylyl sulfate => 3'-Phosphoadenylyl sulfate. ATP + Adenylyl sulfate <=> ADP + 3'-Phosphoadenylyl sulfate (R00509, EC 2.7.1.25). Catalysed by bifunctional enzyme CysN/CysC: cysC.
  Adenylyl sulfate => P1,P4-Bis(5'-adenosyl)tetraphosphate. Adenylyl sulfate + ATP <=> Sulfate + P1,P4-Bis(5'-adenosyl)tetraphosphate (R01618, EC 2.7.7.53). Catalysed by ATP adenylyltransferase: C5O27_14230.

[Compounds on the reference map, across all species]
ATP; ADP; CO2; Ammonia; AMP; GDP; Glycine; DNA; GTP; RNA; Glyoxylate; 3'-Phosphoadenylyl sulfate; Adenosine 3',5'-bisphosphate; Sulfate; L-Glutamine; ITP; Urea; IDP; D-Ribose 5-phosphate; 5-Phospho-alpha-D-ribose 1-diphosphate; IMP; dATP; GMP; Adenine; Carbamoyl phosphate; dADP; Oxalate; Adenosine; Adenylyl sulfate; Guanine; Hypoxanthine; dGTP; HCO3-; Inosine; ADP-ribose; Deoxyguanosine; dAMP; dGDP; dGMP; Urate; Xanthine; Guanosine; Allantoate; Deoxyadenosine; 3',5'-Cyclic AMP; (S)-Ureidoglycolate; alpha-D-Ribose 1-phosphate; Xanthosine 5'-phosphate; XTP; Oxalureate; 3',5'-Cyclic GMP; Guanosine 3',5'-bis(diphosphate); P1,P4-Bis(5'-adenosyl)tetraphosphate; P1,P4-Bis(5'-guanosyl) tetraphosphate; dIDP; dITP; 3'-AMP; Oxamate; Xanthosine; (S)-Ureidoglycine; (R)(-)-Allantoin; (S)-Allantoin; 2',3'-Cyclic AMP; N-Formiminoglycine; 5-Phosphoribosylamine; Aminoimidazole ribotide; Adenosine tetraphosphate; Inosine 5'-tetraphosphate; N6-(1,2-Dicarboxyethyl)-AMP; 5'-Phosphoribosylglycinamide; 5-Amino-4-imidazolecarboxyamide; 5'-Phosphoribosyl-N-formylglycinamide; P1,P4-Bis(5'-xanthosyl) tetraphosphate; Guanosine 3'-diphosphate 5'-triphosphate; 2-(Formamido)-N1-(5'-phosphoribosyl)acetamidine; 1-(5'-Phosphoribosyl)-5-amino-4-imidazolecarboxamide; 1-(5'-Phosphoribosyl)-5-formamido-4-imidazolecarboxamide; 1-(5-Phospho-D-ribosyl)-5-amino-4-imidazolecarboxylate; 1-(5'-Phosphoribosyl)-5-amino-4-(N-succinocarboxamide)-imidazole; 5-Aminoimidazole; Deoxyinosine; Urate-3-ribonucleoside; 5-Ureido-4-imidazole carboxylate; 5-Amino-4-imidazole carboxylate; Acetyl adenylate; Guanosine 3'-phosphate; 2',3'-Cyclic GMP; Imidazolone; 2'-Deoxyinosine 5'-phosphate; P1,P3-Bis(5'-adenosyl) triphosphate; 5'-Benzoylphosphoadenosine; 5'-Butyrylphosphoinosine; 5-Hydroxyisourate; 5-Hydroxy-2-oxo-4-ureido-2,5-dihydro-1H-imidazole-5-carboxylate; 5-Carboxyamino-1-(5-phospho-D-ribosyl)imidazole; N6-Succino-2-amino-2'-deoxyadenylate; dZMP; dZDP; dZTP; 8-Hydroxyadenine; 2,8-Dihydroxyadenine

[Modules complete in this genome]
  De novo purine biosynthesis, PRPP + glutamine => IMP (M00048)
  Adenine ribonucleotide biosynthesis, IMP => ADP,ATP (M00049)
  Guanine ribonucleotide biosynthesis, IMP => GDP,GTP (M00050)
  Deoxyribonucleotide biosynthesis, ADP/GDP/CDP/UDP => dATP/dGTP/dCTP/dUTP (M00053)
  PRPP biosynthesis, ribose-5P => PRPP (M00005)

[Related pathways]
  Pentose phosphate pathway; Arginine biosynthesis; Alanine, aspartate and glutamate metabolism; Glycine, serine and threonine metabolism; Histidine metabolism; Glyoxylate and dicarboxylate metabolism; Thiamine metabolism; Riboflavin metabolism; Folate biosynthesis
